ROS detoxification in Helicobacter trogontum 50960 7
Subsystem of AGORA2 Helicobacter trogontum 50960 7, a genome-scale metabolic model of Helicobacter trogontum 50960 7, version 2.01. It holds 3 reactions and 5 genes.
Reactions are grouped by the subsystem they have in other AGORA2 strains.

1. Superoxide Dismutase, EC 1.15.1.1
   2 H+ + 2 superoxide -> Hydrogen peroxide + O2  (cytoplasm)
   Genes: C6H30_RS03835

2. hydrogen peroxide reductase (thioredoxin), EC 1.11.1.7
   Hydrogen peroxide + Reduced thioredoxin -> 2 H2O + Oxidized thioredoxin  (cytoplasm)
   Genes: C6H30_RS01265 or C6H30_RS07855

3. Hydrogen-Peroxide:Hydrogen-Peroxide Oxidoreductase Ec:1.11.1.6
   2 Hydrogen peroxide -> 2 H2O + O2  (cytoplasm)
   Genes: C6H30_RS05180 or C6H30_RS09860